Lipopolysaccharide biosynthesis in Pseudomonas lurida
Subsystem of KBase model GCF_001708485.1, a genome-scale metabolic model of Pseudomonas lurida. It holds 18 reactions and 12 genes.
The model file names no subsystems; reactions are grouped by the subsystem or pathway that their identifiers have in BiGG, VMH, KEGG or MetaCyc, so a group may be only a fragment of its pathway.

1. phosphoenolpyruvate:D-arabinose-5-phosphate C-(1-carboxyvinyl)transferase (phosphate-hydrolysing, 2-carboxy-2-oxoethyl-forming) (rxn02331_c0), EC 2.5.1.55, 4.1.2.16
   H2O + Phosphoenolpyruvate + D-Arabinose5-phosphate => Phosphate + 3-Deoxy-D-manno-octulosonate8-phosphate  (cytosol)
   Genes: A7318_RS05670
   KEGG R03254

2. 3-Deoxy-D-manno-octulosonate-8-phosphate 8-phosphohydrolase (rxn02404_c0), EC 3.1.3.45
   H2O + 3-Deoxy-D-manno-octulosonate8-phosphate => Phosphate + KDO  (cytosol)
   Genes: A7318_RS03805
   KEGG R03350

3. CTP:3-deoxy-D-manno-octulosonate cytidylyltransferase (rxn02405_c0), EC 2.7.7.38
   CTP + KDO => PPi + H+ + CMP-KDO  (cytosol)
   Genes: A7318_RS15730
   KEGG R03351

4. CMP-3-deoxy-D-manno-oct-2-ulosonate:lipid IVA 3-deoxy-D-manno-oct-2-ulosonate transferase (rxn03182_c0), EC 2.4.99.12
   CMP-KDO + Lipid IV(A) => CMP + H+ + KDO-lipid IV(A)  (cytosol)
   KEGG R04658

5. CMP-3-deoxy-D-manno-oct-2-ulosonate:(KDO)-lipid IVA 3-deoxy-D-manno-oct-2-ulosonate transferase (rxn03439_c0), EC 2.4.99.13
   CMP-KDO + KDO-lipid IV(A) => CMP + H+ + kdo2-lipid iva  (cytosol)
   KEGG R06285

6. Endotoxin Synthesis (lauroyl transferase) (rxn06865_c0), EC 2.3.1.-, 2.3.1.241
   kdo2-lipid iva + Dodecanoyl-ACP => Lauroyl-KDO2-lipid IV(A) + ACP  (cytosol)
   Genes: A7318_RS18600 and A7318_RS27480
   KEGG R05146

7. Endotoxin Synthesis (myristoyl transferase) (rxn06848_c0), EC 2.3.1.-
   Lauroyl-KDO2-lipid IV(A) + Myristoyl-ACP => kdo2-lipid a + ACP  (cytosol)
   KEGG R05075

8. (R)-3-Hydroxytetradecanoly-[acyl-carrier-protein]:UDP-N-acetyl-glucosamine 3-O-(3-hydroxytetradecanoyl)transferase (rxn06729_c0), EC 2.3.1.129
   UDP-N-acetylglucosamine + H+ + HMA => UDP-3-O-(beta-hydroxymyristoyl)-N-acetylglucosamine + ACP  (cytosol)
   Genes: A7318_RS05635
   KEGG R04567

9. UDP-3-O-[(3R)-3-hydroxymyristoyl]-N-acetylglucosamine amidohydrolase (rxn03146_c0), EC 3.5.1.108
   H2O + UDP-3-O-(beta-hydroxymyristoyl)-N-acetylglucosamine <=> Acetate + UDP-3-O-(beta-hydroxymyristoyl)-D-glucosamine  (cytosol)
   Genes: A7318_RS04110
   KEGG R04587

10. (3R)-3-hydroxymyristoyl-[acyl-carrier protein]:UDP-3-O-[(3R)-3-hydroxymyristoyl]-alpha-D-glucosamine N-acetyltransferase (rxn06723_c0), EC 2.3.1.191
   UDP-3-O-(beta-hydroxymyristoyl)-D-glucosamine + HMA => UDP-2,3-bis(3-hydroxytetradecanoyl)glucosamine + ACP  (cytosol)
   Genes: A7318_RS05625
   KEGG R04550

11. UDP-2,3-bis(3-hydroxytetradecanoyl)glucosamine:2,3-bis-(3-hydroxytetradecanoyl)-alpha-D-glucosaminyl-1-phosphate 2,3-bis(3-hydroxytetradecanoyl)-glucosaminyltransferase (rxn03159_c0), EC 2.4.1.182
   UDP-2,3-bis(3-hydroxytetradecanoyl)glucosamine + Lipid X <=> UDP + Lipid A disaccharide  (cytosol)
   Genes: A7318_RS05640
   KEGG R04606

12. ATP:2,3,2',3'-tetrakis(3-hydroxytetradecanoyl)-D-glucosaminyl-beta-D-1,6-glucosaminyl-alpha-phosphate 4-O'-phosphotransferase (rxn03181_c0), EC 2.7.1.130
   ATP + Lipid A disaccharide <=> ADP + H+ + Lipid IV(A)  (cytosol)
   Genes: A7318_RS15720
   KEGG R04657

13. UDP-2,3-bis[(3R)-3-hydroxymyristoyl]-alpha-D-glucosamine 2,3-bis[(3R)-3-hydroxymyristoyl]-beta-D-glucosaminyl 1-phosphate phosphohydrolase (rxn03130_c0), EC 3.6.1.54
   H2O + UDP-2,3-bis(3-hydroxytetradecanoyl)glucosamine => 2 H+ + UMP + Lipid X  (cytosol)
   Genes: A7318_RS16435
   KEGG R04549

14. D-glycero-beta-D-manno-heptose-7-phosphate aldose-ketose-isomerase (rxn03917_c0), EC 5.3.1.28
   Sedoheptulose7-phosphate => D-Glycero-D-manno-heptose7-phosphate  (cytosol)
   KEGG R09768

15. ATP:D-glycero-beta-D-manno-heptose 7-phosphate 1-phosphotransferase (rxn03918_c0), EC 2.7.1.167
   ATP + D-Glycero-D-manno-heptose7-phosphate => ADP + H+ + D-Glycero-D-manno-heptose1-7-bisphosphate  (cytosol)
   KEGG R05646

16. D-glycero-beta-D-manno-heptose 1,7-bisphosphate 7-phosphohydrolase (rxn03919_c0), EC 3.1.3.82
   H2O + D-Glycero-D-manno-heptose1-7-bisphosphate => Phosphate + D-Glycero-D-manno-heptose1-phosphate  (cytosol)
   Genes: A7318_RS27460
   KEGG R05647

17. ATP:D-glycero-beta-D-manno-heptose 1-phosphate adenylyltransferase (rxn03916_c0), EC 2.7.7.70
   ATP + D-Glycero-D-manno-heptose1-phosphate => PPi + ADP-D-glycero-D-manno-heptose  (cytosol)
   KEGG R05644

18. ADP-D-glycero-D-manno-heptose 6-epimerase (rxn03511_c0), EC 5.1.3.20
   ADP-D-glycero-D-manno-heptose => ADP-L-glycero-D-manno-heptose  (cytosol)
   KEGG R05176